# Coenzyme metabolism > molybdenum cofactor biosynthesis > molybdenum ion insertion > bifunctional molybdopterin adenylyltransferase and molybdenumtransferase (CNX1)

Organism: Triticum turgidum
Source: MapMan bin assignment (PLAZA 5.0)

Genes assigned to this bin (2):
- TRITD2Bv1G233390
- TRITD2Av1G270250

Identifier: 7.1.3.1
Parent bin: Coenzyme metabolism > molybdenum cofactor biosynthesis > molybdenum ion insertion
